Target: Arfip1
Organism: Mus musculus (translated from human by orthology)
Evidence: text mining, prediction, high-throughput screens or automatic expansion of pathway diagrams; not curated as such by hand
Identifier: G5E8V9
Protein name: Arfaptin-1

Text-mined or predicted regulation:
1. Transcription factors without a cited paper, each regulates transcription of Arfip1: Cebpa, E2f1, Foxa1, Sox2, Spi1, Stat1, Tfap2c [PAZAR, DoRothEA confidence D]; Ctcf [ARACNe-GTEx, PAZAR, DoRothEA confidence D]